Trehalose degradation II

Organism: Lolium perenne
Source: Plant Reactome R-LPR-1119601; GO: trehalose catabolic process (GO:0005993)

Inferred computationally, by protein orthology, from the curated rice pathway; names of forms and residue numbers follow that pathway's proteins.

Part of: Carbohydrate metabolism

Steps in order:

Reaction 1: alpha,alpha-trehalase
Inputs: H2O + alpha,alpha'-trehalose
Outputs: 2 beta-D-glucose
Location: cytosol
Catalyst: KYUSg_chr1.23050, alpha,alpha-trehalase activity (EC 3.2.1.28)
Where:
  beta-D-glucose = D-glucopyranose
Followed by: step 2

Reaction 2: Glucokinase
Inputs: beta-D-glucose + ATP
Outputs: beta-D-glucose-6-phosphate + ADP + H+
Location: cytosol
Catalyst: glucokinase, glucokinase activity (EC 2.7.1.2)
Where:
  glucokinase = any of Homologues of hexokinase 3 (LOC_OS01G71320), LOC127330934
  Homologues of hexokinase 3 (LOC_OS01G71320) = any of LOC127345678, LOC139829740

Genes (4): KYUSg_chr1.23050, LOC127330934, LOC127345678, LOC139829740